Peroxisomal fatty acid beta-oxidation in Colletotrichum higginsianum IMI 349063

Class: Lipid metabolism. Proteins placed by automatic annotation (unreviewed entries).

Member: acyl-CoA oxidase (EC 1.3.3.6). Genes: CH63R_11258 (A0A1B7XXS9)
  a 2,3-saturated acyl-CoA + O2 = a (2E)-enoyl-CoA + H2O2 [RHEA:38959]
